Calvin cycle in Roseospira navarrensis

Class: Carbohydrate biosynthesis. Proteins placed by automatic annotation (unreviewed entries).

Member: fructose-bisphosphate aldolase (EC 4.1.2.13). Genes: GHC57_04325 (A0A7X2D421)
  beta-D-fructose 1,6-bisphosphate = D-glyceraldehyde 3-phosphate + dihydroxyacetone phosphate [RHEA:14729]
